Organism: Aegilops umbellulata

Inferred computationally, by protein orthology, from the curated rice pathway; names of forms and residue numbers follow that pathway's proteins.

Steps (the source gives no order; links and order are inferred where one step's product is used by another):

1. Localization of GRF10
Equation: AeUmb.TA1851.r1.4UG0015930 [cytosol] -> AeUmb.TA1851.r1.4UG0015930 [nucleoplasm]
Followed by: step 2

2. GRF10:GIF1 complex formation
Equation: AeUmb.TA1851.r1.6UG0010590 + AeUmb.TA1851.r1.4UG0015930 -> GRF10:GIF1 complex
Location: nucleoplasm
Where:
  GRF10:GIF1 complex = complex of AeUmb.TA1851.r1.6UG0010590, AeUmb.TA1851.r1.4UG0015930

3. Localization of GRF6
Equation: AeUmb.TA1851.r1.6UG0010910 [cytosol] -> AeUmb.TA1851.r1.6UG0010910 [nucleoplasm]
Followed by: step 4

4. GRF6:GIF1 complex formation
Equation: AeUmb.TA1851.r1.6UG0010590 + AeUmb.TA1851.r1.6UG0010910 -> GRF6:GIF1 complex
Location: nucleoplasm
Where:
  GRF6:GIF1 complex = complex of AeUmb.TA1851.r1.6UG0010590, AeUmb.TA1851.r1.6UG0010910

5. Localization of IDS1
Equation: AeUmb.TA1851.r1.5UG0047130 [cytosol] -> AeUmb.TA1851.r1.5UG0047130 [nucleoplasm]
Followed by: step 6

6. IDS1:ASP1 complex formation
Equation: AeUmb.TA1851.r1.7UG0008650 + AeUmb.TA1851.r1.5UG0047130 -> IDS1:ASP1 complex
Location: nucleoplasm
Where:
  IDS1:ASP1 complex = complex of AeUmb.TA1851.r1.7UG0008650, AeUmb.TA1851.r1.5UG0047130

7. Localization of GAMYB
Equation: AeUmb.TA1851.r1.3UG0022950 [cytosol] -> AeUmb.TA1851.r1.3UG0022950 [nucleoplasm]

8. Localization of SPL17
Equation: AeUmb.TA1851.r1.5UG0027410 [cytosol] -> AeUmb.TA1851.r1.5UG0027410 [nucleoplasm]

9. Localization of SPL14
Equation: AeUmb.TA1851.r1.7UG0004900 [cytosol] -> AeUmb.TA1851.r1.7UG0004900 [nucleoplasm]

10. Conversion of inactive cytokinin to active cytokinin
Equation: H2O + 9-ribosyl-trans-zeatin 5'-phosphate [cytosol] -> trans-zeatin [cytosol] + D-ribose 5-phosphate [cytosol]
Enzyme or catalyst: AeUmb.TA1851.r1.3UG0011160 [cytosol], hydrolase activity, hydrolyzing N-glycosyl compounds (EC 3.2.2)
Where:
  D-ribose 5-phosphate = D-ribofuranose 5-phosphate(2-)

11. Localization of AFB2
Equation: AeUmb.TA1851.r1.2UG0015010 [cytosol] -> AeUmb.TA1851.r1.2UG0015010 [nucleoplasm]

12. Localization of TIR1
Equation: AeUmb.TA1851.r1.1UG0009790 [cytosol] -> AeUmb.TA1851.r1.1UG0009790 [nucleoplasm]

Members (11): AeUmb.TA1851.r1.1UG0009790, AeUmb.TA1851.r1.2UG0015010, AeUmb.TA1851.r1.3UG0011160, AeUmb.TA1851.r1.3UG0022950, AeUmb.TA1851.r1.4UG0015930, AeUmb.TA1851.r1.5UG0027410, AeUmb.TA1851.r1.5UG0047130, AeUmb.TA1851.r1.6UG0010590, AeUmb.TA1851.r1.6UG0010910, AeUmb.TA1851.r1.7UG0004900, AeUmb.TA1851.r1.7UG0008650

These steps make up the pathway: Reproductive meristem phase change
Plant Reactome R-AUM-9608575; GO: vegetative to reproductive phase transition of meristem (GO:0010228)

Parent pathway: Reproductive structure development